Pathway: Homologous recombination - Methanoplanus endosymbiosus
KEGG pathway mend03440
Organism: Methanoplanus endosymbiosus (Prokaryotes > Archaea > Methanobacteriota > Methanoplanus)
Projected from a reference pathway through KEGG orthologs, so not all of it need apply to this organism.
Class: Genetic Information Processing > Replication and repair

[Genes]
  ruvB (L6E24_08675): Holliday junction branch migration DNA helicase RuvB [K03551; EC 5.6.2.4]
  ruvC (L6E24_08665): crossover junction endodeoxyribonuclease RuvC [K01159; EC 3.1.21.10]
  L6E24_10500: putative DNA binding domain-containing protein [K03655; EC 5.6.2.4]
  L6E24_12700: putative DNA binding domain-containing protein [K03655; EC 5.6.2.4]
